Organism: Panicum hallii
Source: PhalliiCyc enzyme list, placed on PMN pathways by enzyme name (computationally predicted pathway/genome database)

Reaction steps:
1. L-aspartate + IMP + GTP => adenylosuccinate + phosphate + GDP + 2 H+ (EC 6.3.4.4)
   enzyme: adenylosuccinate synthetase, encoded by Pahal.7G172300, Pahal.8G030800, Pahal.9G585600, Pahal.9G126200
2. adenylosuccinate => AMP + fumarate (EC 4.3.2.2)
   enzyme: adenylosuccinate lyase, encoded by Pahal.9G488200
3. ATP + AMP <=> 2 ADP (EC 2.7.4.3)
   enzyme: adenylate kinase, encoded by Pahal.3G064500, Pahal.7G333100, Pahal.8G136900, Pahal.2G106400, Pahal.6G007300, Pahal.6G017400, Pahal.6G105000, Pahal.9G618700

Genes (13): Pahal.7G172300, Pahal.8G030800, Pahal.9G585600, Pahal.9G126200, Pahal.9G488200, Pahal.3G064500, Pahal.7G333100, Pahal.8G136900, Pahal.2G106400, Pahal.6G007300, Pahal.6G017400, Pahal.6G105000, Pahal.9G618700

Pathway name: adenosine ribonucleotides de novo biosynthesis

Identifier: PWY-7219
Pathway class: Purine Riboucleotide De Novo Biosynthesis
Part of: superpathway of purine nucleotides de novo biosynthesis I; superpathway of adenosine nucleotides de novo biosynthesis I
Linked pathways: IMP -> Inosine-5'-phosphate Biosynthesis; L-aspartate -> L-aspartate biosynthesis; ADP -> ATP biosynthesis -> adenosine deoxyribonucleotides de novo biosynthesis I
Evidence in the reference record: experimental

Summary (from the reference record of this pathway):
The first purine nucleotide that is synthesized de novo is IMP (IMP). IMP is converted to adenylo-succinate by the enzyme adenylosuccinate synthetase, and the later is converted to the first adenosine nucleotide, AMP (AMP), by the action of adenylosuccinate lyase. AMP is phosphorylated to ADP and subsequently to ATP. The first reaction is catalyzed by adenylate kinase. Reactions that convert ADP to ATP are numerous and found in multiple pathways, including fueling pathways such as anaerobic respiration, TCA-cycle based aerobic respiration, fermentation, and glycolysis. However, a major source for this conversion is the ATP synthase complex, which is membrane bound and utilizes the proton gradient across membranes to phosphorylate ADP. This is the reaction depicted in this pathway. ADP can also be converted to the deoxy form. In bacterial systems genetic studies indicate that the majority of de novo purine biosynthetic genes are unlinked but may act as a single unit of regulation controlled by the `purR' repressor protein [PMID 2404765].
